Organism: Brassica rapa FPsc
Source: Brapa_fpscCyc enzyme list, placed on PMN pathways by enzyme name (computationally predicted pathway/genome database)

Reactions in order:
1. protoheme + (2E,6E)-farnesyl diphosphate + H2O => ferroheme o + diphosphate (EC 2.5.1.141)
   enzyme: heme o biosynthesis, encoded by Brara.D02697, Brara.E00438
2. ferroheme o + H2O + an oxidized electron carrier => ferroheme i + a reduced two electron carrier
   enzyme: heme a synthase, encoded by Brara.J01044
3. ferroheme i + H2O + an oxidized electron carrier => hydroxyferroheme i + a reduced two electron carrier
   enzyme: heme a synthase, encoded by Brara.J01044
4. hydroxyferroheme i => ferroheme a + H2O (spontaneous)

Genes (3): Brara.D02697, Brara.E00438, Brara.J01044

Pathway name: heme a biosynthesis

Identifier: PWY-7856
Pathway class: Heme Biosynthesis
Linked pathways: protoheme -> heme b biosynthesis II (oxygen-independent) -> heme b biosynthesis I (aerobic)
Evidence in the reference record: experimental
